L-proline degradation into L-glutamate in Tetrapisispora phaffii CBS 4417

Class: Amino-acid degradation. Proteins placed by automatic annotation (unreviewed entries).

Sub-pathway: L-glutamate from L-proline
Step 2 of 2: L-glutamate gamma-semialdehyde dehydrogenase (EC 1.2.1.88). Genes: TPHA0E01370 (TPHA_0E01370, G8BTK4)
  L-glutamate 5-semialdehyde + NAD(+) + H2O = L-glutamate + NADH + 2 H(+) [RHEA:30235]
